Organism: Zasmidium cellare ATCC 36951. Proteins placed by automatic annotation (unreviewed entries).

Member: thymidylate synthase (EC 2.1.1.45). Genes: M409DRAFT_25290 (A0A6A6CCB9)
  dUMP + (6R)-5,10-methylene-5,6,7,8-tetrahydrofolate = 7,8-dihydrofolate + dTMP [RHEA:12104]

Pathway: dTTP biosynthesis (pyrimidine metabolism) in Zasmidium cellare ATCC 36951.
